KBase model GCF_001017435.1: Riboflavin metabolism
Organism: Caldimonas brevitalea
9 reactions and 6 genes.
The model file names no subsystems; reactions are grouped by the subsystem or pathway that their identifiers have in BiGG, VMH, KEGG or MetaCyc, so a group may be only a fragment of its pathway.

- D-Ribulose5-phosphate => Formate + H+ + 3-4-dihydroxy-2-butanone4-phosphate in the cytosol. D-ribulose 5-phosphate formate-lyase (L-3,4-dihydroxybutan-2-one 4-phosphate-forming) (EC 4.1.99.12), encoded by AAW51_RS00355 and AAW51_RS07190. KEGG R07281.
- 4--1-D-Ribitylamino-5-aminouracil + 3-4-dihydroxy-2-butanone4-phosphate <=> 2 H2O + Phosphate + H+ + 6-7-Dimethyl-8--1-D-ribityllumazine in the cytosol. 5-amino-6-(D-ribitylamino)uracil butanedionetransferase (EC 2.5.1.78), encoded by AAW51_RS07185. KEGG R04457.
- H+ + 2 6-7-Dimethyl-8--1-D-ribityllumazine => Riboflavin + 4--1-D-Ribitylamino-5-aminouracil in the cytosol. 6,7-Dimethyl-8-(1-D-ribityl)lumazine:6,7-dimethyl-8-(1-D-ribityl)lumazine 2,3-butanediyltransferase (EC 2.5.1.9), encoded by AAW51_RS07195. KEGG R00066.
- ATP + Riboflavin <=> ADP + FMN + H+ in the cytosol. ATP:riboflavin 5'-phosphotransferase (EC 2.7.1.26), encoded by AAW51_RS18980. KEGG R00549.
- ATP + FMN => PPi + FAD in the cytosol. ATP:FMN adenylyltransferase (EC 2.7.7.2), encoded by AAW51_RS18980. KEGG R00161.
- 3 H2O + GTP => PPi + Formate + 3 H+ + 2,5-Diamino-6-(5'-phosphoribosylamino)-4-pyrimidineone in the cytosol. GTP 7,8-8,9-dihydrolase (diphosphate-forming) (EC 3.5.4.25), encoded by AAW51_RS07190. KEGG R00425.
- H2O + H+ + 2,5-Diamino-6-(5'-phosphoribosylamino)-4-pyrimidineone => NH3 + 5-Amino-6--5-phosphoribosylaminouracil in the cytosol. 2,5-Diamino-6-hydroxy-4-(5-phosphoribosylamino)-pyrimidine 2-aminohydrolase (EC 3.5.4.26), encoded by AAW51_RS07200. KEGG R03459.
- NADP + 5-Amino-6--5-phosphoribitylaminouracil <=> NADPH + H+ + 5-Amino-6--5-phosphoribosylaminouracil in the cytosol. 5-amino-6-(5-phosphoribitylamino)uracil:NADP+ 1'-oxidoreductase (EC 1.1.1.193), encoded by AAW51_RS07200. KEGG R03458.
- H2O + 5-Amino-6--5-phosphoribitylaminouracil => Phosphate + 4--1-D-Ribitylamino-5-aminouracil in the cytosol. pyrimidine phosphatase (EC 3.1.3.-, 3.1.3.104), no gene assigned. KEGG R07280.